XMP biosynthesis via de novo pathway in Luteibacter yeojuensis

Class: Purine metabolism. Proteins placed by automatic annotation (unreviewed entries).

Sub-pathway: XMP from IMP
Step 1 of 1: IMP dehydrogenase (EC 1.1.1.205). Genes: guaB (VI08_17155, A0A0F3KAT9), guaB (HBF32_04785, A0A7X5QST5)
  IMP + NAD(+) + H2O = XMP + NADH + H(+) [RHEA:11708]
